# snap_masked-scaffold07697-abinit-gene-0.4 targets (part 8 of 16)

Organism: Castanea mollissima
Source: PlantRegMap

Genes with the motif in their promoter, continued:
g48617, g14380, g8690, maker-scaffold00988-augustus-gene-0.37, maker-scaffold05891-snap-gene-0.23, snap_masked-scaffold11835-abinit-gene-0.1, g29065, g63566, g55924, g27786, g33234, g45652, maker-scaffold04277-augustus-gene-0.8, g47564, maker-scaffold04875-augustus-gene-0.15, maker-scaffold01176-snap-gene-0.39, augustus_masked-scaffold03214-abinit-gene-0.7, g21583, maker-scaffold07408-augustus-gene-0.7, augustus_masked-scaffold02648-abinit-gene-0.1, maker-scaffold08161-augustus-gene-0.7, g32347, augustus_masked-scaffold01288-abinit-gene-0.2, maker-scaffold20854-snap-gene-0.5, maker-scaffold01210-snap-gene-0.43,
g23108, maker-scaffold05947-augustus-gene-0.17, g35068, maker-scaffold09347-snap-gene-0.7, maker-scaffold01354-snap-gene-0.47, maker-scaffold01188-augustus-gene-0.29, g66926, g15799, snap_masked-scaffold04403-abinit-gene-0.12, g10936, augustus_masked-scaffold01953-abinit-gene-0.6, g14666, augustus_masked-scaffold00522-abinit-gene-0.6, g38923, maker-scaffold05774-augustus-gene-0.11, maker-scaffold11656-augustus-gene-0.8, augustus_masked-scaffold03012-abinit-gene-0.4, g33014, maker-scaffold02863-augustus-gene-0.16, maker-scaffold12755-snap-gene-0.5, g32666, augustus_masked-scaffold04691-abinit-gene-0.0, g53274, g43499, g4488,
maker-scaffold09407-snap-gene-0.5, snap_masked-scaffold05808-abinit-gene-0.14, g10011, g40007, g73591, g11261, g16192, g77000, g5289, maker-scaffold02678-augustus-gene-0.29, maker-scaffold07872-snap-gene-0.18, g16309, g20617, g62899, snap_masked-scaffold04968-abinit-gene-0.6, g6901, augustus_masked-scaffold07644-abinit-gene-0.1, g33986, augustus_masked-scaffold21438-abinit-gene-0.0, g30712, g51210, g18494, g43716, augustus_masked-scaffold04937-abinit-gene-0.0, maker-scaffold12689-snap-gene-0.6,
g14918, g61827, g4767, g7194, g61842, g42858, g53973, snap_masked-scaffold26725-abinit-gene-0.3, augustus_masked-scaffold03083-abinit-gene-0.13, maker-scaffold00084-augustus-gene-1.39, g16341, maker-scaffold03573-augustus-gene-0.32, g33477, maker-scaffold04474-snap-gene-0.21, g35519, g33907, g66963, snap_masked-scaffold13872-abinit-gene-0.3, g12429, g14599, g6026, g18864, maker-scaffold04340-augustus-gene-0.8, g28039, g16152,
g24187, snap_masked-scaffold26306-abinit-gene-0.5, augustus_masked-scaffold03967-abinit-gene-0.6, g61566, g38196, g11395, g45253, g60768, g27475, maker-scaffold11820-snap-gene-0.11, maker-scaffold03659-augustus-gene-0.22, g64981, g24301, g14000, g55992, g15283, g24917, augustus_masked-scaffold01859-abinit-gene-0.5, g37016, g7654, maker-scaffold14487-snap-gene-0.7, g41110, maker-scaffold00003-augustus-gene-3.12, g10235, maker-scaffold01253-snap-gene-0.29,
g49630, g61848, g65620, g47751, maker-scaffold00110-augustus-gene-1.43, g32817, maker-scaffold01562-augustus-gene-0.35, g41836, g1949, maker-scaffold05193-snap-gene-0.25, maker-scaffold03066-snap-gene-0.25, maker-scaffold02803-snap-gene-0.21, maker-scaffold03513-snap-gene-0.17, maker-scaffold01318-augustus-gene-0.33, g80295, maker-scaffold09607-snap-gene-0.5, g25968, g44022, g44752, g64601, g33059, maker-scaffold00938-augustus-gene-0.32, maker-scaffold02802-augustus-gene-0.20, g3517, g59354,
g277, g47998, g41775, g65554, maker-scaffold00144-snap-gene-1.26, g35693, g18544, maker-scaffold01264-augustus-gene-0.52, g43410, maker-scaffold01436-snap-gene-0.30, augustus_masked-scaffold00832-abinit-gene-0.16, g5432, g11746, g59047, maker-scaffold09190-snap-gene-0.11, maker-scaffold07956-augustus-gene-0.14, g43384, g8219, augustus_masked-scaffold01065-abinit-gene-0.10, g43080, g34591, maker-scaffold11432-snap-gene-0.8, maker-scaffold01276-snap-gene-0.37, maker-scaffold06012-snap-gene-0.15, g3575,
maker-scaffold06669-augustus-gene-0.20, maker-scaffold06234-augustus-gene-0.13, g4017, g30339, g60142, g7325, g34270, g7438, g40120, g47987, g3066, maker-scaffold01354-snap-gene-0.46, g5174, g5435, augustus_masked-scaffold01633-abinit-gene-0.4, g16200, g9064, maker-scaffold00214-augustus-gene-1.29, maker-scaffold05331-snap-gene-0.17, maker-scaffold02085-augustus-gene-0.22, g22956, augustus_masked-scaffold05998-abinit-gene-0.1, g64731, maker-scaffold14607-augustus-gene-0.7, g52195,
g23126, maker-scaffold12328-augustus-gene-0.5, g44396, g10834, g14760, g74230, g44077, g64439, augustus_masked-scaffold00183-abinit-gene-1.5, augustus_masked-scaffold02192-abinit-gene-0.2, g63483, maker-scaffold11233-snap-gene-0.10, maker-scaffold01251-augustus-gene-0.37, g14807, augustus_masked-scaffold27429-abinit-gene-0.0, g54817, maker-scaffold01980-snap-gene-0.38, g45231, augustus_masked-scaffold02171-abinit-gene-0.4, maker-scaffold21010-snap-gene-0.4, g34076, maker-scaffold13358-snap-gene-0.3, g72376, augustus_masked-scaffold16133-abinit-gene-0.0, maker-scaffold07772-augustus-gene-0.7,
g35868, g23310, g55777, g70028, g11890, augustus_masked-scaffold04503-abinit-gene-0.0, g26539, g38502, maker-scaffold00511-augustus-gene-0.41, g26356, g6780, g36733, g32533, g63493, augustus_masked-scaffold09053-abinit-gene-0.3, augustus_masked-scaffold09813-abinit-gene-0.0, g75955, g59889, maker-scaffold02001-augustus-gene-0.17, maker-scaffold03745-augustus-gene-0.26, g59922, g40683, maker-scaffold07466-augustus-gene-0.6, g32177, g27911,
maker-scaffold04985-augustus-gene-0.10, maker-scaffold02238-augustus-gene-0.21, maker-scaffold06150-augustus-gene-0.6, augustus_masked-scaffold00027-abinit-gene-2.2, g30360, maker-scaffold00176-augustus-gene-0.23, g3317, g39286, maker-scaffold01350-augustus-gene-0.29, g67619, g77582, augustus_masked-scaffold06730-abinit-gene-0.1, g42172, g17268, maker-scaffold03832-snap-gene-0.22, g15438, maker-scaffold09716-snap-gene-0.6, augustus_masked-scaffold11928-abinit-gene-0.2, g56614, g24075, g1395, maker-scaffold08594-snap-gene-0.10, g52961, g45843, g60859,
g30234, g63720, maker-scaffold23920-augustus-gene-0.2, maker-scaffold05939-snap-gene-0.19, maker-scaffold01631-augustus-gene-0.39, g35122, g62181, augustus_masked-scaffold06258-abinit-gene-0.2, g16919, g25368, g3384, g51452, g9252, maker-scaffold07673-augustus-gene-0.9, g678, maker-scaffold03825-snap-gene-0.11, g30559, augustus_masked-scaffold00675-abinit-gene-0.0, g24855, g15599, g46034, maker-scaffold22524-snap-gene-0.4, g73019, augustus_masked-scaffold02124-abinit-gene-0.2, maker-scaffold00948-snap-gene-0.49,
g4044, g59808, g47604, g59435, g35206, g47606, g9066, g11615, g4374, g57627, g4562, maker-scaffold01776-snap-gene-0.28, g60621, g71600, g33344, g18026, maker-scaffold04669-snap-gene-0.20, augustus_masked-scaffold02298-abinit-gene-0.0, g50123, augustus_masked-scaffold00300-abinit-gene-0.1, g19503, snap_masked-scaffold15802-abinit-gene-0.2, g27422, augustus_masked-scaffold07144-abinit-gene-0.1, g25182,
g31172, augustus_masked-scaffold00068-abinit-gene-1.4, maker-scaffold16738-snap-gene-0.4, g14, g62086, g60170, g70722, maker-scaffold01543-augustus-gene-0.25, augustus_masked-scaffold11912-abinit-gene-0.0, g12701, g50387, g33454, g42801, g80053, g31967, g54951, g19490, g3771, maker-scaffold05165-augustus-gene-0.15, g18915, g19305, maker-scaffold22406-snap-gene-0.6, g3663, g68769, g73740,
g28926, g63926, g25021, maker-scaffold01188-augustus-gene-0.31, g62571, g32157, g4799, g2608, g42036, augustus_masked-scaffold14838-abinit-gene-0.0, augustus_masked-scaffold19755-abinit-gene-0.1, g66469, g54013, augustus_masked-scaffold11137-abinit-gene-0.0, g46792, g39019, augustus_masked-scaffold03459-abinit-gene-0.2, g9004, g78780, augustus_masked-scaffold09838-abinit-gene-0.1, g38945, maker-scaffold09199-snap-gene-0.13, g33266, g45391, augustus_masked-scaffold05334-abinit-gene-0.7,
g19851, g35670, snap_masked-scaffold01319-abinit-gene-0.20, g36408, g30398, maker-scaffold02559-augustus-gene-0.24, g64930, snap_masked-scaffold00905-abinit-gene-0.40, maker-scaffold01464-snap-gene-0.38, maker-scaffold04745-augustus-gene-0.13, g26239, g66681, g42612, g20268, snap_masked-scaffold02645-abinit-gene-0.19, augustus_masked-scaffold06509-abinit-gene-0.2, g54906, g66184, maker-scaffold05066-snap-gene-0.18, g33920, maker-scaffold10989-snap-gene-0.5, g50540, maker-scaffold09783-snap-gene-0.9, maker-scaffold00422-snap-gene-0.40, g58119,
g15323, maker-scaffold03426-snap-gene-0.31, g32651, g65637, maker-scaffold30731-snap-gene-0.2, g50939, g34765, maker-scaffold07383-snap-gene-0.8, snap_masked-scaffold02607-abinit-gene-0.19, g67885, maker-scaffold14520-augustus-gene-0.10, g7143, g57106, g68986, g36754, maker-scaffold06783-snap-gene-0.10, g42933, augustus_masked-scaffold40740-abinit-gene-0.0, snap_masked-scaffold00856-abinit-gene-0.24, g26685, g10886, augustus_masked-scaffold00332-abinit-gene-1.1, g17735, maker-scaffold10140-augustus-gene-0.11, g57485,
augustus_masked-scaffold03425-abinit-gene-0.4, maker-scaffold00043-augustus-gene-1.39, maker-scaffold00272-snap-gene-1.18, g63085, g30466, g18917, maker-scaffold03700-snap-gene-0.23, g63806, g61213, maker-scaffold06697-snap-gene-0.11, g41174, g26801, g36167, g18804, g61743, g25468, g49337, snap_masked-scaffold04084-abinit-gene-0.15, g37095, g51728, g63110, augustus_masked-scaffold39976-abinit-gene-0.0, g68319, g65185, augustus_masked-scaffold01097-abinit-gene-0.4,
snap_masked-scaffold15132-abinit-gene-0.3, maker-scaffold04058-snap-gene-0.24, g34925, g40708, g8182, maker-scaffold04336-snap-gene-0.28, g42729, g51480, g40423, maker-scaffold01732-augustus-gene-0.25, maker-scaffold03995-augustus-gene-0.13, snap_masked-scaffold00800-abinit-gene-0.36, maker-scaffold03197-snap-gene-0.25, g30767, snap_masked-scaffold18269-abinit-gene-0.1, g45773, g2781, maker-scaffold00065-augustus-gene-0.26, maker-scaffold02464-augustus-gene-0.37, g7261, maker-scaffold00555-snap-gene-0.41, g28687, maker-scaffold13030-snap-gene-0.3, g48291, g9765,
g40773, maker-scaffold04154-snap-gene-0.20, g50797, maker-scaffold22301-snap-gene-0.4, g50081, g26708, g3249, snap_masked-scaffold17693-abinit-gene-0.2, maker-scaffold01027-augustus-gene-0.43, g19026, g60218, g30218, maker-scaffold05588-augustus-gene-0.19, g28015, g17633, g1042, g45551, g46691, g16346, g2984, g71172, g44673, g5550, g22857, g59858,
g39968, maker-scaffold04017-augustus-gene-0.20, g19498, maker-scaffold00955-snap-gene-0.27, g6407, g42822, g33437, g38889, maker-scaffold01530-augustus-gene-0.25, g74784, g31116, g45103, g65364, g8670, g64434, maker-scaffold16081-augustus-gene-0.6, g55120, maker-scaffold04769-augustus-gene-0.18, g4287, augustus_masked-scaffold00021-abinit-gene-1.2, g9130, g43157, maker-scaffold01829-augustus-gene-0.23, g9967, maker-scaffold07318-snap-gene-0.7,
maker-scaffold00654-augustus-gene-0.42, maker-scaffold00477-augustus-gene-0.30, g64579, maker-scaffold01617-augustus-gene-0.21, g56918, g26252, maker-scaffold01074-augustus-gene-0.31, maker-scaffold06331-snap-gene-0.21, maker-scaffold31422-augustus-gene-0.2, augustus_masked-scaffold22845-abinit-gene-0.0, g20489, maker-scaffold18068-augustus-gene-0.10, g33929, g37841, maker-scaffold00002-augustus-gene-3.25, maker-scaffold06015-augustus-gene-0.12, augustus_masked-scaffold03493-abinit-gene-0.0, g50228, snap_masked-scaffold21303-abinit-gene-0.0, snap_masked-scaffold17403-abinit-gene-0.3, maker-scaffold03160-augustus-gene-0.23, maker-scaffold01308-snap-gene-0.33, g68227, snap_masked-scaffold00665-abinit-gene-0.26, maker-scaffold11403-augustus-gene-0.8,
g53230, maker-scaffold00221-augustus-gene-1.25, maker-scaffold04933-augustus-gene-0.20, g22505, augustus_masked-scaffold04496-abinit-gene-0.6, augustus_masked-scaffold07950-abinit-gene-0.1, augustus_masked-scaffold07852-abinit-gene-0.2, g26918, g44691, g39301, g30746, maker-scaffold04057-snap-gene-0.21, g76483, g446, maker-scaffold09231-snap-gene-0.16, g53829, g33289, augustus_masked-scaffold06103-abinit-gene-0.0, g58408, maker-scaffold01373-snap-gene-0.38, g66508, g9448, g10875, g57182, g4202,
g1974, g41186, snap_masked-scaffold15648-abinit-gene-0.2, g49533, g66630, g76352, g47776, g6587, g52691, g21910, maker-scaffold02194-augustus-gene-0.22, maker-scaffold14764-snap-gene-0.4, augustus_masked-scaffold02412-abinit-gene-0.8, maker-scaffold02402-snap-gene-0.21, maker-scaffold01606-augustus-gene-0.25, g8942, g26931, augustus_masked-scaffold06782-abinit-gene-0.2, augustus_masked-scaffold01239-abinit-gene-0.4, augustus_masked-scaffold02980-abinit-gene-0.4, maker-scaffold06179-snap-gene-0.14, g28321, g22952, snap_masked-scaffold03901-abinit-gene-0.17, g62628,
g24260, g6582, maker-scaffold03998-snap-gene-0.14, g63036, g42631, g26347, g1981, g17479, g62107, g31867, g49577, maker-scaffold06925-augustus-gene-0.9, g72854, maker-scaffold15433-augustus-gene-0.8, g22893, g42966, g998, g38485, g50980, maker-scaffold23652-augustus-gene-0.4, g51110, augustus_masked-scaffold03095-abinit-gene-0.1, g13487, g25515, maker-scaffold02087-augustus-gene-0.14,
g39267, g39847, maker-scaffold20152-snap-gene-0.2, maker-scaffold06320-snap-gene-0.10, g18982, g3841, g47933, g62054, g1585, g64937, g45593, g17199, maker-scaffold18874-snap-gene-0.3, g41196, g48468, augustus_masked-scaffold01620-abinit-gene-0.3, g59172, maker-scaffold19990-snap-gene-0.5, g46177, augustus_masked-scaffold03674-abinit-gene-0.3, augustus_masked-scaffold24702-abinit-gene-0.0, maker-scaffold15191-snap-gene-0.4, g37030, g37409, maker-scaffold00274-snap-gene-0.59,
g28013, augustus_masked-scaffold06329-abinit-gene-0.0, g3086, maker-scaffold01976-augustus-gene-0.34, g27046, g66887, g48163, maker-scaffold16273-snap-gene-0.8, maker-scaffold00021-augustus-gene-2.25, maker-scaffold02801-snap-gene-0.34, g24716, g47747, maker-scaffold05628-snap-gene-0.17, maker-scaffold04696-augustus-gene-0.15, maker-scaffold11070-snap-gene-0.9, g17702, g41222, g36773, snap_masked-scaffold10156-abinit-gene-0.7, augustus_masked-scaffold02204-abinit-gene-0.10, maker-scaffold04373-augustus-gene-0.13, maker-scaffold01854-augustus-gene-0.27, g60659, augustus_masked-scaffold00974-abinit-gene-0.0, g68673,
augustus_masked-scaffold00485-abinit-gene-0.0, augustus_masked-scaffold03207-abinit-gene-0.7, g8066, augustus_masked-scaffold32977-abinit-gene-0.0, g16078, g17660, g73012, maker-scaffold01299-augustus-gene-0.21, augustus_masked-scaffold00884-abinit-gene-0.0, g6655, g63155, snap_masked-scaffold11418-abinit-gene-0.5, g58165, g1159, g48311, maker-scaffold07919-snap-gene-0.11, g79388, maker-scaffold10436-snap-gene-0.8, g62134, g19104, maker-scaffold05897-snap-gene-0.14, g57969, maker-scaffold06487-snap-gene-0.14, maker-scaffold04678-snap-gene-0.13, g40466,
maker-scaffold07188-augustus-gene-0.8, g40880, maker-scaffold00439-snap-gene-0.26, maker-scaffold02006-snap-gene-0.29, augustus_masked-scaffold01084-abinit-gene-0.0, snap_masked-scaffold08026-abinit-gene-0.8, g60784, g35684, g27180, g27688, augustus_masked-scaffold05692-abinit-gene-0.5, g72987, g63980, maker-scaffold00065-snap-gene-1.30, augustus_masked-scaffold02513-abinit-gene-0.2, maker-scaffold01166-snap-gene-0.32, g19505, g28512, augustus_masked-scaffold00438-abinit-gene-1.2, g55313, g57115, g55334, g60579, maker-scaffold03410-augustus-gene-0.21, snap_masked-scaffold09599-abinit-gene-0.9,
g34926, augustus_masked-scaffold06303-abinit-gene-0.1, g58345, g43006, g57099, snap_masked-scaffold01276-abinit-gene-0.19, augustus_masked-scaffold06405-abinit-gene-0.1, g24205, maker-scaffold05636-snap-gene-0.13, g34070, g33784, g6518, g29909, maker-scaffold01927-augustus-gene-0.11, g9359, g66232, augustus_masked-scaffold13260-abinit-gene-0.1, g23647, maker-scaffold02421-augustus-gene-0.13, g59678, g63809, g21717, g12512, g9662, g78392,
g19264, g1381, g35574, g13702, maker-scaffold13159-snap-gene-0.8, g65833, g38827, g44721, augustus_masked-scaffold01707-abinit-gene-0.4, augustus_masked-scaffold04513-abinit-gene-0.2, g53072, maker-scaffold00008-snap-gene-2.61, g47282, g11065, g2338, g4326, g9900, g19668, g49685, g9093, augustus_masked-scaffold00605-abinit-gene-0.3, maker-scaffold06132-snap-gene-0.8, g60913, maker-scaffold08591-augustus-gene-0.10, g13861,
maker-scaffold07618-augustus-gene-0.17, maker-scaffold03504-augustus-gene-0.28, g54042, maker-scaffold05763-snap-gene-0.13, maker-scaffold01578-augustus-gene-0.20, g37329, g61099, g16056, g52227, maker-scaffold00451-augustus-gene-0.27, g35321, g46340, g16333, g75007, g63052, g48234, g1597, maker-scaffold16772-augustus-gene-0.7, g47759, g19755, g3832, g7893, g16635, g30035, g63969,
maker-scaffold00851-snap-gene-0.49, g59196, g868, maker-scaffold06884-augustus-gene-0.13, g40008, g50589, g40842, snap_masked-scaffold00386-abinit-gene-0.14, maker-scaffold02978-augustus-gene-0.26, g23887, g20290, g69223, g15111, g46092, g53094, augustus_masked-scaffold01408-abinit-gene-0.9, g50490, g40625, g24424, g29262, g14424, g74462, g52258, maker-scaffold06375-snap-gene-0.16, maker-scaffold01251-augustus-gene-0.36,
g17393, augustus_masked-scaffold03550-abinit-gene-0.1, g64207, maker-scaffold01279-snap-gene-0.44, g4577, g63207, g38880, g47655, maker-scaffold04982-augustus-gene-0.16, g32650, maker-scaffold04166-augustus-gene-0.10, g39464, g54190, g38475, maker-scaffold13343-snap-gene-0.6, maker-scaffold01955-augustus-gene-0.27, g9674, g68547, maker-scaffold00866-snap-gene-0.45, g39993, g6619, g38082, g59156, augustus_masked-scaffold00078-abinit-gene-0.16, g13177,
g67714, g55679, g17380, maker-scaffold03430-augustus-gene-0.30, g54659, maker-scaffold06720-augustus-gene-0.14, g7928, maker-scaffold00874-snap-gene-0.37, g28639, maker-scaffold07849-augustus-gene-0.10, g48239, g64, g54881, g11912, g27705, g63578, maker-scaffold24755-augustus-gene-0.4, maker-scaffold00224-snap-gene-0.32, g39251, maker-scaffold01289-snap-gene-0.36, g36180, maker-scaffold05421-augustus-gene-0.13, g23271, g1040, g71480,
maker-scaffold00434-augustus-gene-0.27, g74136, g69235, augustus_masked-scaffold13668-abinit-gene-0.0, maker-scaffold12065-snap-gene-0.6, g6790, g63492, augustus_masked-scaffold03251-abinit-gene-0.4, augustus_masked-scaffold00571-abinit-gene-0.8, maker-scaffold00287-snap-gene-0.42, g16711, g38604, g42290, g50735, g46774, maker-scaffold07663-augustus-gene-0.12, maker-scaffold14059-augustus-gene-0.6, g37170, snap_masked-scaffold02003-abinit-gene-0.9, g20988, g1148, g69740, g70076, maker-scaffold05758-augustus-gene-0.14, maker-scaffold00332-snap-gene-0.51,
maker-scaffold32319-augustus-gene-0.2, g27573, maker-scaffold01234-snap-gene-0.37, g29603, g48182, g16800, maker-scaffold00871-augustus-gene-0.33, g44152, snap_masked-scaffold30393-abinit-gene-0.1, maker-scaffold16535-snap-gene-0.7, maker-scaffold26623-snap-gene-0.4, maker-scaffold05224-snap-gene-0.18, snap_masked-scaffold00525-abinit-gene-1.6, g5444, g55253, maker-scaffold13547-snap-gene-0.10, g27494, g26110, g30619, maker-scaffold07949-snap-gene-0.12, augustus_masked-scaffold00302-abinit-gene-0.9, maker-scaffold15973-augustus-gene-0.6, g51223, g15068, g50653,
augustus_masked-scaffold00068-abinit-gene-1.1, snap_masked-scaffold02613-abinit-gene-0.17, maker-scaffold04039-augustus-gene-0.14, g15292, g39060, g43982, g20041, maker-scaffold00097-snap-gene-1.26, augustus_masked-scaffold00264-abinit-gene-0.6, g63021, g48174, augustus_masked-scaffold09579-abinit-gene-0.3, maker-scaffold00097-augustus-gene-1.22, g44630, g64153, augustus_masked-scaffold10368-abinit-gene-0.2, maker-scaffold18254-snap-gene-0.3, g40562, g55261, g8614, maker-scaffold03481-snap-gene-0.14, maker-scaffold01032-snap-gene-0.32, augustus_masked-scaffold00045-abinit-gene-1.6, maker-scaffold00229-snap-gene-1.25, maker-scaffold00124-snap-gene-1.30,
maker-scaffold05288-snap-gene-0.26, maker-scaffold26392-snap-gene-0.3, maker-scaffold01533-augustus-gene-0.32, maker-scaffold08518-snap-gene-0.12, g68344, g57331, snap_masked-scaffold00004-abinit-gene-0.21, g17348, augustus_masked-scaffold02636-abinit-gene-0.17, maker-scaffold08112-snap-gene-0.12, augustus_masked-scaffold01016-abinit-gene-0.13, g44067, g4238, g47581, g60019, g18444, maker-scaffold01782-snap-gene-0.29, g60003, g8898, g51107, g16724, g61506, maker-scaffold01531-augustus-gene-0.26, maker-scaffold09373-snap-gene-0.10, maker-scaffold00426-snap-gene-0.42,
g66593, g9030, maker-scaffold06971-augustus-gene-0.2, g64309, maker-scaffold01008-augustus-gene-0.41, maker-scaffold06835-snap-gene-0.20, augustus_masked-scaffold04861-abinit-gene-0.2, g58542, augustus_masked-scaffold04497-abinit-gene-0.1, g71883, g44911, g49706, augustus_masked-scaffold00419-abinit-gene-0.4, g35819, g27524, maker-scaffold12872-snap-gene-0.3, g28517, augustus_masked-scaffold00932-abinit-gene-0.16, g69035, g62920, maker-scaffold00071-augustus-gene-1.29, g9475, maker-scaffold14462-snap-gene-0.3, augustus_masked-scaffold02314-abinit-gene-0.7, g15452,
g33890, maker-scaffold07815-snap-gene-0.9, g41946, maker-scaffold01756-augustus-gene-0.23, g963, g14460, snap_masked-scaffold11663-abinit-gene-0.7, augustus_masked-scaffold07192-abinit-gene-0.3, g23316, maker-scaffold04670-snap-gene-0.19, g28354, g49334, maker-scaffold02294-augustus-gene-0.23, maker-scaffold15991-augustus-gene-0.2, g38572, maker-scaffold06444-augustus-gene-0.12, g11271, g38653, g68627, g5841, g65208, g69514, g46712, g41543, g23560,
g64407, g74585, maker-scaffold05551-augustus-gene-0.12, g69225, g27287, g35057, maker-scaffold03038-augustus-gene-0.19, g76618, g73427, g15660, g58047, g50404, g42082, g51417, g39671, g33645, g26586, g74776, g75088, maker-scaffold05344-snap-gene-0.15, g7141, g32292, g32127, maker-scaffold05581-augustus-gene-0.10, g75450,
g12357, augustus_masked-scaffold02573-abinit-gene-0.8, g15681, g7905, augustus_masked-scaffold02291-abinit-gene-0.0, g52855, maker-scaffold00166-augustus-gene-1.37, g46271, g72366, g3372, maker-scaffold03755-snap-gene-0.23, g41970, g31641, g48993, g39457, g31669, maker-scaffold04957-augustus-gene-0.18, maker-scaffold06112-snap-gene-0.10, g41523, maker-scaffold00392-snap-gene-0.42, g21018, g11977, g34552, augustus_masked-scaffold08507-abinit-gene-0.2, maker-scaffold02105-augustus-gene-0.25,
maker-scaffold13165-snap-gene-0.5, g16079, g18157, g2075, g25151, g41245, snap_masked-scaffold07525-abinit-gene-0.4, g35190, g67701, maker-scaffold19136-augustus-gene-0.3, g46921, g59888, g7292, g69794, g17311, augustus_masked-scaffold02392-abinit-gene-0.3, g30554, maker-scaffold01741-augustus-gene-0.21, g32017, maker-scaffold00276-snap-gene-1.9, g77448, augustus_masked-scaffold24683-abinit-gene-0.2, g6593, g71677, g49011,
maker-scaffold08247-snap-gene-0.10, g72166, g16775, augustus_masked-scaffold13344-abinit-gene-0.1, augustus_masked-scaffold00871-abinit-gene-0.8, g17742, g65138, maker-scaffold03322-snap-gene-0.31, augustus_masked-scaffold11823-abinit-gene-0.0, g22268, g55966, g27773, g35974, augustus_masked-scaffold06637-abinit-gene-0.3, maker-scaffold00935-snap-gene-0.30, g32722, g1232, maker-scaffold03124-augustus-gene-0.14, snap_masked-scaffold01779-abinit-gene-0.21, maker-scaffold08983-augustus-gene-0.11, g7781, g26709, snap_masked-scaffold01907-abinit-gene-0.8, g47032, g22673,
g66412, g4958, g57239, g2788, g57105, g47410, g24885, g41565, maker-scaffold07518-augustus-gene-0.8, maker-scaffold32348-snap-gene-0.2, g39978, g13213, g492, g75483, g3614, g36930, g6880, augustus_masked-scaffold06373-abinit-gene-0.5, g49992, maker-scaffold01329-augustus-gene-0.22, augustus_masked-scaffold19340-abinit-gene-0.0, g73144, g5064, maker-scaffold01594-augustus-gene-0.20, g5700,
g68910, maker-scaffold03466-augustus-gene-0.15, g64995, g983, maker-scaffold11423-snap-gene-0.14, g15792, g58162, g42035, snap_masked-scaffold01374-abinit-gene-0.37, g48397, g4705, g16725, maker-scaffold07612-augustus-gene-0.6, augustus_masked-scaffold01718-abinit-gene-0.7, maker-scaffold03169-snap-gene-0.32, maker-scaffold00895-augustus-gene-0.35, augustus_masked-scaffold00769-abinit-gene-0.12, maker-scaffold22719-augustus-gene-0.4, g9045, augustus_masked-scaffold01034-abinit-gene-0.1, g14911, g19902, g35315, g43664, maker-scaffold01513-augustus-gene-0.30,
g18274, g8703, maker-scaffold00707-snap-gene-0.43, maker-scaffold00950-augustus-gene-0.28, g29151, snap_masked-scaffold35112-abinit-gene-0.1, g269, g32627, g4255, maker-scaffold00059-snap-gene-0.36, g61363, g67741, g46028, augustus_masked-scaffold00381-abinit-gene-0.14, maker-scaffold20511-augustus-gene-0.6, maker-scaffold00513-augustus-gene-0.28, augustus_masked-scaffold16742-abinit-gene-0.1, maker-scaffold02228-snap-gene-0.38, g21634, g57119, augustus_masked-scaffold14133-abinit-gene-0.0, g50793, maker-scaffold03585-augustus-gene-0.24, maker-scaffold09955-snap-gene-0.9, g22895,
g49801, maker-scaffold03560-augustus-gene-0.7, maker-scaffold03738-snap-gene-0.15, g51386, augustus_masked-scaffold20826-abinit-gene-0.1, maker-scaffold14550-snap-gene-0.8, g52782, g15943, snap_masked-scaffold01488-abinit-gene-0.29, augustus_masked-scaffold06270-abinit-gene-0.2, g35708, g74215, g18467, g51599, maker-scaffold16945-augustus-gene-0.2, g40333, g67844, maker-scaffold09215-snap-gene-0.20, maker-scaffold11115-snap-gene-0.8, maker-scaffold21929-augustus-gene-0.2, g54693, maker-scaffold05057-augustus-gene-0.12, g50065, g65764, maker-scaffold02665-augustus-gene-0.10,
g65896, augustus_masked-scaffold07712-abinit-gene-0.1, g43395, g57749, g31328, g30399, maker-scaffold06912-snap-gene-0.15, g69243, g14658, g49351, maker-scaffold08085-snap-gene-0.10, g35608, g68935, g3014, g22907, g40608, g136, g72152, augustus_masked-scaffold08787-abinit-gene-0.1, g44757, g18083, g1548, g59621, g10797, g57002,
maker-scaffold00196-augustus-gene-1.24, g2483, g19486, g45284, g47901, maker-scaffold02423-snap-gene-0.29, g33267, g63112, maker-scaffold27515-augustus-gene-0.0, g5670, g79150, g799, g4455, g14791, maker-scaffold05381-snap-gene-0.15, g13855, augustus_masked-scaffold01013-abinit-gene-0.9, g38756, augustus_masked-scaffold20161-abinit-gene-0.0, g36132, g7833, g25673, g1649, maker-scaffold03162-snap-gene-0.26, g42252,
g54232, g62408, g22788, g3755, g70367, maker-scaffold04253-augustus-gene-0.9, g11104, g34537, g63075, g16440, g62672, maker-scaffold09783-snap-gene-0.10, g43941, maker-scaffold02644-augustus-gene-0.36, maker-scaffold06636-augustus-gene-0.9, augustus_masked-scaffold03860-abinit-gene-0.2, g29271, maker-scaffold05613-augustus-gene-0.7, g64715, augustus_masked-scaffold02560-abinit-gene-0.0, g60910, g55962, maker-scaffold00694-snap-gene-0.65, maker-scaffold04951-augustus-gene-0.12, g69798,
g15402, g56202, g55537, maker-scaffold18450-augustus-gene-0.5, maker-scaffold17015-snap-gene-0.5, g2886, g30755, g47068, g5506, g21079, g29720, g69760, g646, g69977, maker-scaffold02715-snap-gene-0.23, g41862, g29341, maker-scaffold13792-snap-gene-0.4, maker-scaffold04415-augustus-gene-0.13, g42002, maker-scaffold13262-snap-gene-0.10, g42521, g28826, g39383, g10594
